Pathway: Lipoic acid metabolism - Metallosphaera tengchongensis
KEGG pathway mten00785
Organism: Metallosphaera tengchongensis (Prokaryotes > Archaea > Thermoproteota > Metallosphaera)
Genes are placed on KEGG's reference pathway by orthology. The organism may not use every step.
Class: Metabolism > Metabolism of cofactors and vitamins

[Glycine cleavage system (module M00621, complete in this genome)]
Step 1: Glycine + Lipoylprotein <=> [Protein]-S8-aminomethyldihydrolipoyllysine + CO2 (R03425, EC 1.4.4.2). Catalysed by glycine cleavage system P protein (glycine dehydrogenase) subunit 1: GWK48_01935; glycine cleavage system P protein (glycine dehydrogenase) subunit 2: GWK48_01940.
Step 2: [Protein]-S8-aminomethyldihydrolipoyllysine + Tetrahydrofolate <=> Dihydrolipoylprotein + 5,10-Methylenetetrahydrofolate + Ammonia (R04125, EC 2.1.2.10). Catalysed by glycine cleavage system T protein (aminomethyltransferase): gcvT (GWK48_01930).
Step 3: Dihydrolipoylprotein <=> Lipoylprotein. Dihydrolipoylprotein + NAD+ <=> Lipoylprotein + NADH + H+ (R03815, EC 1.8.1.4). Catalysed by dihydrolipoyl dehydrogenase: GWK48_03675, GWK48_03870, GWK48_09815, GWK48_01355.
Step 4: From the substrate of step 2: Glycine + Tetrahydrofolate => Ammonia + 5,10-Methylenetetrahydrofolate. Glycine + Tetrahydrofolate + NAD+ <=> 5,10-Methylenetetrahydrofolate + Ammonia + CO2 + NADH + H+ (R01221, EC 1.4.1.27). Catalysed by glycine cleavage system P protein (glycine dehydrogenase) subunit 1: GWK48_01935; glycine cleavage system P protein (glycine dehydrogenase) subunit 2: GWK48_01940; dihydrolipoyl dehydrogenase: GWK48_03675, GWK48_03870, GWK48_09815, GWK48_01355; glycine cleavage system T protein (aminomethyltransferase): gcvT; glycine cleavage system H protein: gcvH (GWK48_01925), GWK48_01020, GWK48_01445.

[Further reactions]
Enzyme N6-(dihydrolipoyl)lysine <=> Enzyme N6-(lipoyl)lysine. Enzyme N6-(dihydrolipoyl)lysine + NAD+ <=> Enzyme N6-(lipoyl)lysine + NADH + H+ (R07618, EC 1.8.1.4). Catalysed by dihydrolipoyl dehydrogenase: GWK48_03675, GWK48_03870, GWK48_09815, GWK48_01355.
[Glycine cleavage system H]-N6-octanoyl-L-lysine <=> Dihydrolipoylprotein (R12691). Catalysed by lipoyl synthase: GWK48_01115, GWK48_01395; lipoyl synthase: GWK48_01390, GWK48_01110.
(R)-Lipoate => Lipoyl-AMP. ATP + (R)-Lipoate <=> Diphosphate + Lipoyl-AMP (R07770, EC 6.3.1.20). Catalysed by lipoate---protein ligase: GWK48_01015, GWK48_01120, GWK48_01400.
Octanoic acid => [Lipoyl-carrier protein E2]-N6-octanoyl-L-lysine. ATP + Octanoic acid + Lipoyl-carrier protein E2 <=> [Lipoyl-carrier protein E2]-N6-octanoyl-L-lysine + AMP + Diphosphate (R12429, EC 6.3.1.20). Catalysed by lipoate---protein ligase: GWK48_01015, GWK48_01120, GWK48_01400.
(R)-Lipoate => Lipoylprotein. ATP + (R)-Lipoate + Glycine cleavage system H <=> Lipoylprotein + AMP + Diphosphate (R12433, EC 6.3.1.20). Catalysed by lipoate---protein ligase: GWK48_01015, GWK48_01120, GWK48_01400.
Dihydrolipoate => Dihydrolipoyl-AMP. ATP + Dihydrolipoate <=> Dihydrolipoyl-AMP + Diphosphate (R12434). Catalysed by lipoate---protein ligase: GWK48_01015, GWK48_01120, GWK48_01400.
(R)-Lipoate => Enzyme N6-(lipoyl)lysine. ATP + (R)-Lipoate + Lipoyl-carrier protein E2 <=> Enzyme N6-(lipoyl)lysine + AMP + Diphosphate (R12449, EC 6.3.1.20). Catalysed by lipoate---protein ligase: GWK48_01015, GWK48_01120, GWK48_01400.

[Modules complete in this genome]
Glycine cleavage system (M00621)
Pyruvate oxidation, pyruvate => acetyl-CoA (M00307)
